# O-Antigen nucleotide sugar biosynthesis - Danio rerio (zebrafish)
KEGG pathway dre00541
Organism: Danio rerio (zebrafish) (Eukaryotes > Animals > Fishes > Cypriniformes)
Genes are placed on KEGG's reference pathway by orthology. The organism may not use every step.
Class: Metabolism > Glycan biosynthesis and metabolism

CMP-Neu5Ac/Neu5Gc biosynthesis, animals, UDP-GlcNAc => CMP-Neu5Ac => CMP-Neu5Gc (module M00955, complete in this genome):
(1) UDP-N-acetyl-alpha-D-glucosamine => N-Acetyl-D-mannosamine. UDP-N-acetyl-alpha-D-glucosamine + H2O <=> N-Acetyl-D-mannosamine + UDP (R00414, EC 3.2.1.183). Catalysed by bifunctional UDP-N-acetylglucosamine 2-epimerase / N-acetylmannosamine kinase: gne (393857).
(2) N-Acetyl-D-mannosamine => N-Acetyl-D-mannosamine 6-phosphate. ATP + N-Acetyl-D-mannosamine <=> ADP + N-Acetyl-D-mannosamine 6-phosphate (R02705, EC 2.7.1.60). Catalysed by bifunctional UDP-N-acetylglucosamine 2-epimerase / N-acetylmannosamine kinase: gne.
(3) N-Acetyl-D-mannosamine 6-phosphate <=> N-Acetylneuraminate 9-phosphate. N-Acetylneuraminate 9-phosphate + Orthophosphate <=> N-Acetyl-D-mannosamine 6-phosphate + Phosphoenolpyruvate + H2O (R04435, EC 2.5.1.56, 2.5.1.57). Catalysed by sialic acid synthase: nansa (322780), nansb (492779).
(4) N-Acetylneuraminate 9-phosphate => N-Acetylneuraminate. N-Acetylneuraminate 9-phosphate + H2O <=> N-Acetylneuraminate + Orthophosphate (R01805, EC 3.1.3.29). Catalysed by N-acylneuraminate-9-phosphatase: nanp (553795).
(5) N-Acetylneuraminate <=> CMP-N-acetylneuraminate. CTP + N-Acetylneuraminate <=> Diphosphate + CMP-N-acetylneuraminate (R01117, EC 2.7.7.43). Catalysed by N-acylneuraminate/3-deoxy-D-glycero-D-galacto-nononate cytidylyltransferase: cmasb (100885772), cmasa (561018).
(6) CMP-N-acetylneuraminate => CMP-N-glycoloylneuraminate. CMP-N-acetylneuraminate + 2 Ferrocytochrome b5 + Oxygen + 2 H+ <=> CMP-N-glycoloylneuraminate + 2 Ferricytochrome b5 + H2O (R01115, EC 1.14.18.2). Catalysed by CMP-N-acetylneuraminate monooxygenase: cmah (431739).

GDP-L-Fuc biosynthesis, GDP-Man => GDP-L-Fuc (module M01016, complete in this genome):
(1) GDP-mannose => GDP-4-dehydro-6-deoxy-D-mannose. GDP-mannose <=> GDP-4-dehydro-6-deoxy-D-mannose + H2O (R00888, EC 4.2.1.47). Catalysed by GDPmannose 4,6-dehydratase: gmds (393461).
(2) GDP-4-dehydro-6-deoxy-D-mannose => GDP-L-fucose. GDP-L-fucose + NADP+ <=> GDP-4-dehydro-6-deoxy-D-mannose + NADPH + H+ (R05692, EC 1.1.1.271). Catalysed by GDP-L-fucose synthase: gfus.2 (445134), gfus.1 (494077), gfus.3 (550486).

Further reactions:
* UDP-glucose => UDP-glucuronate. UDP-glucose + H2O + 2 NAD+ <=> UDP-glucuronate + 2 NADH + 2 H+ (R00286, EC 1.1.1.22). Catalysed by UDPglucose 6-dehydrogenase: ugdh (116991).
* dTDP-glucose => dTDP-4-oxo-6-deoxy-D-glucose. dTDP-glucose <=> dTDP-4-oxo-6-deoxy-D-glucose + H2O (R06513, EC 4.2.1.46). Catalysed by dTDP-glucose 4,6-dehydratase: tgds (327507).
* D-Mannose 6-phosphate => 3-Deoxy-D-glycero-D-galacto-non-2-ulopyranosonate 9-phosphate. Phosphoenolpyruvate + D-Mannose 6-phosphate + H2O <=> 3-Deoxy-D-glycero-D-galacto-non-2-ulopyranosonate 9-phosphate + Orthophosphate (R11439, EC 2.5.1.132). Catalysed by sialic acid synthase: nansa, nansb.
* 3-Deoxy-D-glycero-D-galacto-non-2-ulopyranosonate => CMP-3-deoxy-D-glycero-D-galacto-non-2-ulopyranosonate. CTP + 3-Deoxy-D-glycero-D-galacto-non-2-ulopyranosonate <=> Diphosphate + CMP-3-deoxy-D-glycero-D-galacto-non-2-ulopyranosonate (R11441, EC 2.7.7.92). Catalysed by N-acylneuraminate/3-deoxy-D-glycero-D-galacto-nononate cytidylyltransferase: cmasb, cmasa.
* D-Mannose 1-phosphate <=> GDP-mannose. GTP + D-Mannose 1-phosphate <=> Diphosphate + GDP-mannose (R00885, EC 2.7.7.13). Catalysed by mannose-1-phosphate guanylyltransferase: gmppab (393469), gmppaa (431743), gmppb (445097).
* Ferrocytochrome b5 + N-Acetylneuraminate => Ferricytochrome b5 + N-Glycoloyl-neuraminate. N-Acetylneuraminate + 2 Ferrocytochrome b5 + Oxygen + 2 H+ <=> N-Glycoloyl-neuraminate + 2 Ferricytochrome b5 + H2O (R01803, EC 1.14.18.2). Catalysed by CMP-N-acetylneuraminate monooxygenase: cmah.
* N-Glycoloyl-neuraminate <=> CMP-N-glycoloylneuraminate. CTP + N-Glycoloyl-neuraminate <=> Diphosphate + CMP-N-glycoloylneuraminate (R04215, EC 2.7.7.43). Catalysed by N-acylneuraminate/3-deoxy-D-glycero-D-galacto-nononate cytidylyltransferase: cmasb, cmasa.
* Ferricytochrome b5 => Ferrocytochrome b5. NADH + 2 Ferricytochrome b5 <=> NAD+ + 2 Ferrocytochrome b5 + H+ (R00100, EC 1.6.2.2). Catalysed by cytochrome-b5 reductase: cyb5r3 (324560), cyb5r1 (336553), cyb5r4 (553685), cyb5r2 (751641).
* N-Acetylneuraminate => N-Acetyl-D-mannosamine. N-Acetylneuraminate <=> N-Acetyl-D-mannosamine + Pyruvate (R01811, EC 4.1.3.3). Catalysed by N-acetylneuraminate lyase: npl (100148292).
* D-Glucose 1-phosphate <=> UDP-glucose. UTP + D-Glucose 1-phosphate <=> Diphosphate + UDP-glucose (R00289, EC 2.7.7.9). Catalysed by UTP--glucose-1-phosphate uridylyltransferase: ugp2b (334420), ugp2a (555748).
* N-Acetyl-alpha-D-glucosamine 1-phosphate => UDP-N-acetyl-alpha-D-glucosamine. UTP + N-Acetyl-alpha-D-glucosamine 1-phosphate <=> Diphosphate + UDP-N-acetyl-alpha-D-glucosamine (R00416, EC 2.7.7.23). Catalysed by UDP-N-acetylglucosamine/UDP-N-acetylgalactosamine diphosphorylase: uap1 (322513), uap1l1 (393264).

Modules complete in this genome:
* CMP-Neu5Ac/Neu5Gc biosynthesis, animals, UDP-GlcNAc => CMP-Neu5Ac => CMP-Neu5Gc (M00955)
* GDP-L-Fuc biosynthesis, GDP-Man => GDP-L-Fuc (M01016)
